A KEGG organism pathway
Organism: Caulobacter mirabilis (Prokaryotes > Bacteria > Alphaproteobacteria > Caulobacter)
Projected from a reference pathway through KEGG orthologs, so not all of it need apply to this organism.

[Reactions]
- UDP-N-acetyl-alpha-D-glucosamine => UDP-N-acetyl-3-(1-carboxyvinyl)-D-glucosamine. Phosphoenolpyruvate + UDP-N-acetyl-alpha-D-glucosamine <=> UDP-N-acetyl-3-(1-carboxyvinyl)-D-glucosamine + Orthophosphate (R00660, EC 2.5.1.7). Catalysed by UDP-N-acetylglucosamine 1-carboxyvinyltransferase: murA (CSW64_14535).
- UDP-N-acetyl-3-(1-carboxyvinyl)-D-glucosamine => UDP-N-acetylmuramate. UDP-N-acetylmuramate + NAD+ <=> UDP-N-acetyl-3-(1-carboxyvinyl)-D-glucosamine + NADH + H+ (R03191, EC 1.3.1.98). Catalysed by UDP-N-acetylmuramate dehydrogenase: CSW64_16040.
- UDP-N-acetylmuramate => UDP-N-acetylmuramoyl-L-alanine. ATP + UDP-N-acetylmuramate + L-Alanine <=> ADP + Orthophosphate + UDP-N-acetylmuramoyl-L-alanine (R03193, EC 6.3.2.8). Catalysed by UDP-N-acetylmuramate--alanine ligase: CSW64_16050.
- UDP-N-acetylmuramoyl-L-alanine => UDP-N-acetylmuramoyl-L-alanyl-D-glutamate. ATP + UDP-N-acetylmuramoyl-L-alanine + D-Glutamate <=> ADP + Orthophosphate + UDP-N-acetylmuramoyl-L-alanyl-D-glutamate (R02783, EC 6.3.2.9). Catalysed by UDP-N-acetylmuramoylalanine--D-glutamate ligase: CSW64_16070.
- UDP-N-acetylmuramoyl-L-alanyl-gamma-D-glutamyl-L-lysine + D-Alanyl-D-alanine => UDPMurNAc(oyl-L-Ala-D-gamma-Glu-L-Lys-D-Ala-D-Ala). ATP + UDP-N-acetylmuramoyl-L-alanyl-gamma-D-glutamyl-L-lysine + D-Alanyl-D-alanine <=> ADP + Orthophosphate + UDPMurNAc(oyl-L-Ala-D-gamma-Glu-L-Lys-D-Ala-D-Ala) (R04573, EC 6.3.2.10). Catalysed by UDP-N-acetylmuramoyl-tripeptide--D-alanyl-D-alanine ligase: CSW64_16080.
- UDPMurNAc(oyl-L-Ala-D-gamma-Glu-L-Lys-D-Ala-D-Ala) + di-trans,poly-cis-Undecaprenyl phosphate => MurAc(oyl-L-Ala-D-gamma-Glu-L-Lys-D-Ala-D-Ala)-diphospho-undecaprenol. UDPMurNAc(oyl-L-Ala-D-gamma-Glu-L-Lys-D-Ala-D-Ala) + di-trans,poly-cis-Undecaprenyl phosphate <=> UMP + MurAc(oyl-L-Ala-D-gamma-Glu-L-Lys-D-Ala-D-Ala)-diphospho-undecaprenol (R05629, EC 2.7.8.13). Catalysed by phospho-N-acetylmuramoyl-pentapeptide-transferase: CSW64_16075.
- MurAc(oyl-L-Ala-D-gamma-Glu-L-Lys-D-Ala-D-Ala)-diphospho-undecaprenol => Undecaprenyl-diphospho-N-acetylmuramoyl-(N-acetylglucosamine)-L-alanyl-gamma-D-glutamyl-L-lysyl-D-alanyl-D-alanine. MurAc(oyl-L-Ala-D-gamma-Glu-L-Lys-D-Ala-D-Ala)-diphospho-undecaprenol + UDP-N-acetyl-alpha-D-glucosamine <=> Undecaprenyl-diphospho-N-acetylmuramoyl-(N-acetylglucosamine)-L-alanyl-gamma-D-glutamyl-L-lysyl-D-alanyl-D-alanine + UDP (R05662, EC 2.4.1.227). Catalysed by UDP-N-acetylglucosamine--N-acetylmuramyl-(pentapeptide) pyrophosphoryl-undecaprenol N-acetylglucosamine transferase: murG (CSW64_16060).
- UDP-N-acetylmuramoyl-L-alanyl-D-glutamate => UDP-N-acetylmuramoyl-L-alanyl-gamma-D-glutamyl-meso-2,6-diaminopimelate. ATP + UDP-N-acetylmuramoyl-L-alanyl-D-glutamate + meso-2,6-Diaminoheptanedioate <=> ADP + Orthophosphate + UDP-N-acetylmuramoyl-L-alanyl-gamma-D-glutamyl-meso-2,6-diaminopimelate (R02788, EC 6.3.2.13). Catalysed by UDP-N-acetylmuramoyl-L-alanyl-D-glutamate--2,6-diaminopimelate ligase: CSW64_16085.
- UDP-N-acetylmuramoyl-L-alanyl-gamma-D-glutamyl-meso-2,6-diaminopimelate + D-Alanyl-D-alanine => UDP-N-acetylmuramoyl-L-alanyl-D-glutamyl-6-carboxy-L-lysyl-D-alanyl-D-alanine. ATP + UDP-N-acetylmuramoyl-L-alanyl-gamma-D-glutamyl-meso-2,6-diaminopimelate + D-Alanyl-D-alanine <=> ADP + Orthophosphate + UDP-N-acetylmuramoyl-L-alanyl-D-glutamyl-6-carboxy-L-lysyl-D-alanyl-D-alanine (R04617, EC 6.3.2.10). Catalysed by UDP-N-acetylmuramoyl-tripeptide--D-alanyl-D-alanine ligase: CSW64_16080.
- UDP-N-acetylmuramoyl-L-alanyl-D-glutamyl-6-carboxy-L-lysyl-D-alanyl-D-alanine + di-trans,poly-cis-Undecaprenyl phosphate => Undecaprenyl-diphospho-N-acetylmuramoyl-L-alanyl-D-glutamyl-meso-2,6-diaminopimeloyl-D-alanyl-D-alanine. UDP-N-acetylmuramoyl-L-alanyl-D-glutamyl-6-carboxy-L-lysyl-D-alanyl-D-alanine + di-trans,poly-cis-Undecaprenyl phosphate <=> UMP + Undecaprenyl-diphospho-N-acetylmuramoyl-L-alanyl-D-glutamyl-meso-2,6-diaminopimeloyl-D-alanyl-D-alanine (R05630, EC 2.7.8.13). Catalysed by phospho-N-acetylmuramoyl-pentapeptide-transferase: CSW64_16075.
- Undecaprenyl-diphospho-N-acetylmuramoyl-L-alanyl-D-glutamyl-meso-2,6-diaminopimeloyl-D-alanyl-D-alanine => Undecaprenyl-diphospho-N-acetylmuramoyl-(N-acetylglucosamine)-L-alanyl-D-glutamyl-meso-2,6-diaminopimeloyl-D-alanyl-D-alanine. Undecaprenyl-diphospho-N-acetylmuramoyl-L-alanyl-D-glutamyl-meso-2,6-diaminopimeloyl-D-alanyl-D-alanine + UDP-N-acetyl-alpha-D-glucosamine <=> Undecaprenyl-diphospho-N-acetylmuramoyl-(N-acetylglucosamine)-L-alanyl-D-glutamyl-meso-2,6-diaminopimeloyl-D-alanyl-D-alanine + UDP (R05032, EC 2.4.1.227). Catalysed by UDP-N-acetylglucosamine--N-acetylmuramyl-(pentapeptide) pyrophosphoryl-undecaprenol N-acetylglucosamine transferase: murG.
- UDP-N-acetyl-3-(1-carboxyvinyl)-D-glucosamine => UDP-N-acetylmuramate. UDP-N-acetylmuramate + NADP+ <=> UDP-N-acetyl-3-(1-carboxyvinyl)-D-glucosamine + NADPH + H+ (R03192, EC 1.3.1.98). Catalysed by UDP-N-acetylmuramate dehydrogenase: CSW64_16040.
- D-Alanine <=> D-Alanyl-D-alanine. ATP + 2 D-Alanine <=> ADP + Orthophosphate + D-Alanyl-D-alanine (R01150, EC 6.3.2.4). Catalysed by D-alanine-D-alanine ligase: CSW64_16025.
- trans,trans-Farnesyl diphosphate => di-trans,poly-cis-Undecaprenyl diphosphate. trans,trans-Farnesyl diphosphate + 8 Isopentenyl diphosphate <=> di-trans,poly-cis-Undecaprenyl diphosphate + 8 Diphosphate (R06447, EC 2.5.1.31). Catalysed by undecaprenyl diphosphate synthase: uppS (CSW64_10665).
- di-trans,poly-cis-Undecaprenyl diphosphate => di-trans,poly-cis-Undecaprenyl phosphate. di-trans,poly-cis-Undecaprenyl diphosphate + H2O <=> di-trans,poly-cis-Undecaprenyl phosphate + Orthophosphate (R05627, EC 3.6.1.27). Catalysed by undecaprenyl-diphosphatase: CSW64_21575; undecaprenyl-diphosphatase: CSW64_04910.

[Other genes on the map]
- CSW64_21285: penicillin-binding protein [K05366; EC 2.4.99.28, 3.4.16.4]
- CSW64_12580: penicillin-binding protein [K05366; EC 2.4.99.28, 3.4.16.4]
- CSW64_06690: penicillin-binding protein [K05366; EC 2.4.99.28, 3.4.16.4]
- pbpC (CSW64_01165): penicillin-binding protein 1C [K05367; EC 2.4.99.28]
- mrdA (CSW64_15755): penicillin-binding protein 2 [K05515; EC 3.4.16.4]
- CSW64_16090: penicillin-binding protein [K03587; EC 3.4.16.4]

The pathway described above: Peptidoglycan biosynthesis - Caulobacter mirabilis
KEGG pathway cmb00550
Class: Metabolism > Glycan biosynthesis and metabolism
